Pathway: Ether lipid metabolism - Eumetopias jubatus (Steller sea lion)
KEGG pathway eju00565
Organism: Eumetopias jubatus (Steller sea lion) (Eukaryotes > Animals > Mammals > Carnivora)
Derived from the reference map by orthology, which does not show that the pathway is active here.
Class: Metabolism > Lipid metabolism

[Sulfoglycolipids biosynthesis, ceramide/1-alkyl-2-acylglycerol => sulfatide/seminolipid (module M00067, complete in this genome)]
(1) N-Acylsphingosine => Galactosylceramide. UDP-alpha-D-galactose + N-Acylsphingosine <=> UDP + Galactosylceramide (R01500, EC 2.4.1.47). Catalysed by ceramide galactosyltransferase: 114203048, UGT8 (114203049), UGT8 (114222677).
(2) Galactosylceramide => Sulfatide. 3'-Phosphoadenylyl sulfate + Galactosylceramide <=> Adenosine 3',5'-bisphosphate + Sulfatide (R04017, EC 2.8.2.11). Catalysed by galactosylceramide sulfotransferase: GAL3ST1 (114225243).
(3) New starting compound: 1-Alkyl-2-acylglycerol => Galactosyl-1-alkyl-2-acylglycerol. 1-Alkyl-2-acylglycerol + UDP-alpha-D-galactose <=> Galactosyl-1-alkyl-2-acylglycerol + UDP (R10804, EC 2.4.1.47). Catalysed by ceramide galactosyltransferase: 114203048, UGT8.
(4) Galactosyl-1-alkyl-2-acylglycerol => Seminolipid. 3'-Phosphoadenylyl sulfate + Galactosyl-1-alkyl-2-acylglycerol <=> Adenosine 3',5'-bisphosphate + Seminolipid (R10805, EC 2.8.2.11). Catalysed by galactosylceramide sulfotransferase: GAL3ST1.

[Further reactions]
- 1-(1-Alkenyl)-sn-glycero-3-phosphocholine => sn-Glycero-3-phosphocholine. 1-(1-Alkenyl)-sn-glycero-3-phosphocholine + H2O <=> Aldehyde + sn-Glycero-3-phosphocholine (R02745, EC 3.3.2.2). Catalysed by alkenylglycerophosphocholine hydrolase: TMEM86B (114202041), TMEM86A (114220036).
- sn-Glycero-3-phosphoethanolamine => 1-(1-Alkenyl)-sn-glycero-3-phosphoethanolamine. 1-(1-Alkenyl)-sn-glycero-3-phosphoethanolamine + H2O <=> Aldehyde + sn-Glycero-3-phosphoethanolamine (R03415, EC 3.3.2.2). Catalysed by alkenylglycerophosphocholine hydrolase: TMEM86B, TMEM86A.
- 1-(1-Alkenyl)-sn-glycero-3-phosphoethanolamine => O-1-Alk-1-enyl-2-acyl-sn-glycero-3-phosphoethanolamine. Acyl-CoA + 1-(1-Alkenyl)-sn-glycero-3-phosphoethanolamine <=> CoA + O-1-Alk-1-enyl-2-acyl-sn-glycero-3-phosphoethanolamine (R04413, EC 2.3.1.121). Catalysed by lysophospholipid acyltransferase: LPCAT4 (114221461).
- O-1-Alk-1-enyl-2-acyl-sn-glycero-3-phosphoethanolamine => 1-(1-Alkenyl)-sn-glycero-3-phosphoethanolamine. O-1-Alk-1-enyl-2-acyl-sn-glycero-3-phosphoethanolamine + H2O <=> 1-(1-Alkenyl)-sn-glycero-3-phosphoethanolamine + Carboxylate (R07379, EC 3.1.1.4). Catalysed by secretory phospholipase A2: 114203590, PLA2G2F (114203591), PLA2G5 (114213149), PLA2G2E (114213177), PLA2G2F (114213263), 114213395, PLA2G12B (114214227), PLA2G1B (114219160), PLA2G10 (114219868), PLA2G12A (114222681), PLA2G3 (114225152); phospholipase B1, membrane-associated: PLB1 (114205893); cytosolic phospholipase A2: PLA2G4E (114201653), PLA2G4D (114201670), PLA2G4F (114201676), PLA2G4B (114201677), PLA2G4A (114222866); calcium-independent phospholipase A2: PLA2G6 (114218422); HRAS-like suppressor 3: PLAAT3 (114220295).
- 1-(1-Alkenyl)-sn-glycero-3-phosphoethanolamine => 1-(1-Alkenyl)-sn-glycerol. 1-(1-Alkenyl)-sn-glycero-3-phosphoethanolamine + H2O <=> 1-(1-Alkenyl)-sn-glycerol + Ethanolamine phosphate (R07380, EC 3.1.4.-). Catalysed by ectonucleotide pyrophosphatase/phosphodiesterase family member 6: ENPP6 (114206227).
- 1-(1-Alkenyl)-sn-glycero-3-phosphoethanolamine => 1-(1-Alkenyl)-sn-glycero-3-phosphate. 1-(1-Alkenyl)-sn-glycero-3-phosphoethanolamine + H2O <=> 1-(1-Alkenyl)-sn-glycero-3-phosphate + Ethanolamine (R07388, EC 3.1.4.39). Catalysed by ectonucleotide pyrophosphatase/phosphodiesterase family member 2: ENPP2 (114199083); lysophospholipase D: GDPD1 (114213934), GDPD3 (114214344).
- O-1-Alk-1-enyl-2-acyl-sn-glycero-3-phosphoethanolamine <=> 1-Alkenyl-2-acylglycerol. O-1-Alk-1-enyl-2-acyl-sn-glycero-3-phosphoethanolamine + CMP <=> 1-Alkenyl-2-acylglycerol + CDP-ethanolamine (R07384, EC 2.7.8.1). Catalysed by ethanolaminephosphotransferase: SELENOI (114205996); choline/ethanolamine phosphotransferase: CEPT1 (114207885).
- O-1-Alk-1-enyl-2-acyl-sn-glycero-3-phosphoethanolamine => 2-Acyl-1-(1-alkenyl)-sn-glycero-3-phosphate. O-1-Alk-1-enyl-2-acyl-sn-glycero-3-phosphoethanolamine + H2O <=> 2-Acyl-1-(1-alkenyl)-sn-glycero-3-phosphate + Ethanolamine (R07385, EC 3.1.4.4). Catalysed by phospholipase D1/2: PLD1 (114206976), PLD2 (114225446); phospholipase D3/4: PLD3 (114202459), PLD4 (114203326), 114203328.
- 1-Alkyl-2-acetyl-sn-glycerol => 2-Acetyl-1-alkyl-sn-glycero-3-phosphocholine. CDP-choline + 1-Alkyl-2-acetyl-sn-glycerol <=> CMP + 2-Acetyl-1-alkyl-sn-glycero-3-phosphocholine (R04321, EC 2.7.8.2). Catalysed by diacylglycerol cholinephosphotransferase: CHPT1 (114222950); choline/ethanolamine phosphotransferase: CEPT1.
- 2-Acetyl-1-alkyl-sn-glycero-3-phosphocholine => 1-Organyl-2-lyso-sn-glycero-3-phosphocholine. 2-Acetyl-1-alkyl-sn-glycero-3-phosphocholine + H2O <=> 1-Organyl-2-lyso-sn-glycero-3-phosphocholine + Acetate (R04452, EC 3.1.1.47). Catalysed by platelet-activating factor acetylhydrolase: PLA2G7 (114204489), PAFAH2 (114217151); platelet-activating factor acetylhydrolase IB subunit alpha: PAFAH1B1 (114213783); platelet-activating factor acetylhydrolase IB subunit beta/gamma: PAFAH1B3 (114197109), PAFAH1B2 (114211308).
- 1-Organyl-2-lyso-sn-glycero-3-phosphocholine => 2-Acetyl-1-alkyl-sn-glycero-3-phosphocholine. Acetyl-CoA + 1-Organyl-2-lyso-sn-glycero-3-phosphocholine <=> CoA + 2-Acetyl-1-alkyl-sn-glycero-3-phosphocholine (R03437, EC 2.3.1.67). Catalysed by lysophosphatidylcholine acyltransferase / lyso-PAF acetyltransferase: LPCAT1 (114198552), LPCAT2 (114200575); lysophospholipid acyltransferase: LPCAT4.
- 1-Organyl-2-lyso-sn-glycero-3-phosphocholine => 1-Radyl-2-acyl-sn-glycero-3-phosphocholine. Acyl-CoA + 1-Organyl-2-lyso-sn-glycero-3-phosphocholine <=> CoA + 1-Radyl-2-acyl-sn-glycero-3-phosphocholine (R03438, EC 2.3.1.23). Catalysed by lysophosphatidylcholine acyltransferase / lyso-PAF acetyltransferase: LPCAT1, LPCAT2.
- 1-Radyl-2-acyl-sn-glycero-3-phosphocholine => 1-Organyl-2-lyso-sn-glycero-3-phosphocholine. 1-Radyl-2-acyl-sn-glycero-3-phosphocholine + H2O <=> 1-Organyl-2-lyso-sn-glycero-3-phosphocholine + Carboxylate (R07387, EC 3.1.1.4). Catalysed by secretory phospholipase A2: 114203590, PLA2G2F, PLA2G5, PLA2G2E, 114213395, PLA2G12B, PLA2G1B, PLA2G10, PLA2G12A, PLA2G3; phospholipase B1, membrane-associated: PLB1; cytosolic phospholipase A2: PLA2G4E, PLA2G4D, PLA2G4F, PLA2G4B, PLA2G4A; calcium-independent phospholipase A2: PLA2G6; HRAS-like suppressor 3: PLAAT3.
- 2-Acyl-1-alkyl-sn-glycero-3-phosphate => 1-Alkyl-2-acylglycerol. 2-Acyl-1-alkyl-sn-glycero-3-phosphate + H2O <=> 1-Alkyl-2-acylglycerol + Orthophosphate (R04162, EC 3.1.3.4). Catalysed by phospholipid phosphatase: PLPP3 (114212111), PLPP1 (114221020), PLPP2 (114226349).
- 1-Alkyl-2-acylglycerol => 1-Alkyl-2-acylglycerophosphoethanolamine. CDP-ethanolamine + 1-Alkyl-2-acylglycerol <=> CMP + 1-Alkyl-2-acylglycerophosphoethanolamine (R06364, EC 2.7.8.1). Catalysed by ethanolaminephosphotransferase: SELENOI; choline/ethanolamine phosphotransferase: CEPT1.
- 1-Alkyl-2-acylglycerophosphoethanolamine => O-1-Alk-1-enyl-2-acyl-sn-glycero-3-phosphoethanolamine. 1-Alkyl-2-acylglycerophosphoethanolamine + 2 Ferrocytochrome b5 + Oxygen + 2 H+ <=> O-1-Alk-1-enyl-2-acyl-sn-glycero-3-phosphoethanolamine + 2 Ferricytochrome b5 + 2 H2O (R04571, EC 1.14.19.77). Catalysed by plasmanylethanolamine desaturase: PEDS1 (114225507).
- 1-Alkyl-2-acylglycerol => 1-Radyl-2-acyl-sn-glycero-3-phosphocholine. 1-Alkyl-2-acylglycerol + CDP-choline <=> 1-Radyl-2-acyl-sn-glycero-3-phosphocholine + CMP (R07389, EC 2.7.8.2). Catalysed by diacylglycerol cholinephosphotransferase: CHPT1; choline/ethanolamine phosphotransferase: CEPT1.
- Acylglycerone phosphate => O-Alkylglycerone phosphate. Acylglycerone phosphate + Long-chain alcohol <=> O-Alkylglycerone phosphate + Long-chain acid anion (R04311, EC 2.5.1.26). Catalysed by alkyldihydroxyacetonephosphate synthase: AGPS (114224339).

[Modules complete in this genome]
- Sulfoglycolipids biosynthesis, ceramide/1-alkyl-2-acylglycerol => sulfatide/seminolipid (M00067)
